Lysine biosynthesis in cyanobacterium endosymbiont of Braarudosphaera bigelowii

Genome GCF_020885515.1 (Cyanobacteriota); 8 of 12 orthologous groups present.

- MetL1, Aspartate kinase (COG0527; EC 2.7.2.4): LPC16_RS05975 (WP_229637258.1, 591 aa)
  L-aspartate + ATP = 4-phospho-L-aspartate + ADP
- Asd, Aspartate-semialdehyde dehydrogenase (COG0136; EC 1.2.1.11): LPC16_RS01685 (WP_229637506.1, 337 aa)
  L-aspartate 4-semialdehyde + phosphate + NADP(+) = 4-phospho-L-aspartate + NADPH + H(+)
- DapA, 4-hydroxy-tetrahydrodipicolinate synthase (COG0329; EC 4.3.3.7): LPC16_RS01680 (WP_040054418.1, 299 aa)
  L-aspartate 4-semialdehyde + pyruvate = (2S,4S)-4-hydroxy-2,3,4,5-tetrahydrodipicolinate + H2O + H(+)
- DapB, 4-hydroxy-tetrahydrodipicolinate reductase (COG0289; EC 1.17.1.8): LPC16_RS01505 (WP_229637481.1, 276 aa)
  (1) (S)-2,3,4,5-tetrahydrodipicolinate + NAD(+) + H2O = (2S,4S)-4-hydroxy-2,3,4,5-tetrahydrodipicolinate + NADH + H(+). (2) (S)-2,3,4,5-tetrahydrodipicolinate + NADP(+) + H2O = (2S,4S)-4-hydroxy-2,3,4,5-tetrahydrodipicolinate + NADPH + H(+)
- AbgB, N-acetyldiaminopimelate deacetylase (COG1473; EC 3.5.1.47): LPC16_RS03075 (WP_229637673.1, 391 aa)
  N-acetyl-(2S,6S)-2,6-diaminopimelate + H2O = (2S,6S)-2,6-diaminopimelate + acetate
- DapF, Diaminopimelate epimerase (COG0253; EC 5.1.1.7): LPC16_RS03920 (WP_229636888.1, 279 aa)
  (2S,6S)-2,6-diaminopimelate = meso-2,6-diaminopimelate
- LysA, Diaminopimelate decarboxylase (COG0019; EC 4.1.1.20): LPC16_RS03040 (WP_229637711.1, 479 aa)
  meso-2,6-diaminopimelate + H(+) = L-lysine + CO2
- LysX, LysW-2-aminoadipate ligase (COG0189; EC 6.3.2.43): LPC16_RS00030 (WP_229637287.1, 319 aa)
  [amino-group carrier protein]-C-terminal-L-glutamate + L-2-aminoadipate + ATP = [amino-group carrier protein]-C-terminal-N-(1,4-dicarboxybutan-1-yl)-L-glutamine + ADP + phosphate + H(+)
Not found in this genome: DapD (COG2171), ARO8 (COG1167), Lys2b (COG3320), Saccharopine reductase (COG1748)
